# Phenylalanine metabolism - Mangrovivirga cuniculi
KEGG pathway fpf00360
Organism: Mangrovivirga cuniculi (Prokaryotes > Bacteria > Bacteroidota > Mangrovivirga)
Genes are placed on KEGG's reference pathway by orthology. The organism may not use every step.
Class: Metabolism > Amino acid metabolism

Reactions
  trans-3-Hydroxycinnamate => trans-2,3-Dihydroxycinnamate. trans-3-Hydroxycinnamate + Oxygen + NADH + H+ <=> trans-2,3-Dihydroxycinnamate + H2O + NAD+ (R06787, EC 1.14.13.127). Catalysed by 3-(3-hydroxy-phenyl)propionate hydroxylase: DCC35_10300.
  Phenylacetyl-CoA => 2-(1,2-Epoxy-1,2-dihydrophenyl)acetyl-CoA. Phenylacetyl-CoA + Oxygen + NADPH + H+ <=> 2-(1,2-Epoxy-1,2-dihydrophenyl)acetyl-CoA + H2O + NADP+ (R09838, EC 1.14.13.149). Catalysed by ring-1,2-phenylacetyl-CoA epoxidase subunit PaaE: DCC35_04610.
  (3S)-3-Hydroxyadipyl-CoA => 3-Oxoadipyl-CoA. (3S)-3-Hydroxyadipyl-CoA + NAD+ <=> 3-Oxoadipyl-CoA + NADH + H+ (R06941, EC 1.1.1.157). Catalysed by 3-hydroxybutyryl-CoA dehydrogenase: DCC35_09600, DCC35_11650, DCC35_11655.
  3-(3-Hydroxyphenyl)propanoic acid => 3-(2,3-Dihydroxyphenyl)propanoate. 3-(3-Hydroxyphenyl)propanoic acid + Oxygen + NADH + H+ <=> 3-(2,3-Dihydroxyphenyl)propanoate + H2O + NAD+ (R06786, EC 1.14.13.127). Catalysed by 3-(3-hydroxy-phenyl)propionate hydroxylase: DCC35_10300.
  Phenylpyruvate <=> L-Phenylalanine. L-Phenylalanine + 2-Oxoglutarate <=> Phenylpyruvate + L-Glutamate (R00694, EC 2.6.1.1, 2.6.1.9). Catalysed by aspartate aminotransferase: DCC35_05810; histidinol-phosphate aminotransferase: hisC (DCC35_08135), DCC35_20295.
  2-Phenylacetamide => Phenylacetic acid. 2-Phenylacetamide + H2O <=> Phenylacetic acid + Ammonia (R02540, EC 3.5.1.4). Catalysed by amidase: DCC35_05135.
  L-Phenylalanine => 2-Phenylacetamide. L-Phenylalanine + Oxygen <=> 2-Phenylacetamide + CO2 (R00698, EC 1.11.1.21). Catalysed by catalase-peroxidase: katG (DCC35_13575), katG (DCC35_13880).
  L-Phenylalanine => Phenethylamine. L-Phenylalanine <=> Phenethylamine + CO2 (R00699, EC 4.1.1.28). Catalysed by aromatic-L-amino-acid/L-tryptophan decarboxylase: DCC35_17975.
  Phenethylamine <=> Phenylacetaldehyde. Phenethylamine + Oxygen + H2O <=> Phenylacetaldehyde + Ammonia + Hydrogen peroxide (R02613, EC 1.4.3.4). Catalysed by monoamine oxidase: DCC35_18265.
  L-Phenylalanine => L-Tyrosine. Tetrahydrobiopterin + L-Phenylalanine + Oxygen <=> Dihydrobiopterin + L-Tyrosine + H2O (R01795, EC 1.14.16.1). Catalysed by phenylalanine-4-hydroxylase: DCC35_15295.
